Organism: Methanobrevibacter woesei. Proteins placed by automatic annotation (unreviewed entries).

Member: archaetidylinositol phosphate synthase (EC 2.7.8.39). Genes: pgsA1 (MBBWO_13110, A0A2U1S5U4)
  CDP-2,3-bis-O-(phytanyl)-sn-glycerol + 1D-myo-inositol 3-phosphate = saturated 1-archaetidyl-1D-myo-inositol 3-phosphate + CMP + H(+) [RHEA:36823]

Pathway: phospholipid metabolism (lipid metabolism) in Methanobrevibacter woesei.
